S-adenosyl-L-methionine biosynthesis in Apis cerana cerana

Class: Amino-acid biosynthesis. Proteins placed by automatic annotation (unreviewed entries).

Sub-pathway: S-adenosyl-L-methionine from L-methionine
Step 1 of 1: methionine adenosyltransferase (EC 2.5.1.6). Genes: APICC_08137 (A0A2A3EFH2)
  L-methionine + ATP + H2O = S-adenosyl-L-methionine + phosphate + diphosphate [RHEA:21080]
